Pathway: Vancomycin resistance - Chlamydia trachomatis A2497
KEGG pathway cra01502
Organism: Chlamydia trachomatis A2497 (Prokaryotes > Bacteria > Chlamydiota > Chlamydia)
Genes are placed on KEGG's reference pathway by orthology. The organism may not use every step.
Class: Human Diseases > Drug resistance: antimicrobial

Vancomycin (VCM) is a glycopeptide antibiotic agent that inhibits the synthesis of peptidolgycan in the production of bacterial cell walls. It is active in most Gram-positive bacteria and acts by binding to the D-Ala-D-Ala C-terminus of pentapeptide, thus blocking the addition of subunits to the peptidoglycan backbone. The resistance to VCM was first described among enterococci in the late 1980s in Europe. Subsequently, vancomycin-resistant enteococci (VRE) have been observed in many countries. The genes encoding resistance are carried on plasmids that can tranfer themselves from cell to cell and on tranponsons that can jump from plamids to the chromosome. Up to now, at least six resistance operon types are characterized, namely VanA, VanB, VanC, VanD, VanE and VanG. The VanA and VanB operons are detected on plasmids or in the chromosome, whereas the rest are found in the chromosome. In addition, Streptomyces, which is non-pathogenic, non-glycopeptide-producing actinomycete, also shows high-level resistance to VCM. In Streptomyces, novel genes (vanK and vanJ) are characterized with no counterparts found in the resistance clusters of pathogenic bacteria. The expression of vancomycin resistance pathway is induced by the VanS-VanR two component system, and D-Ala-D-Lac or D-Ala-D-Ser dipsipeptides are formed in place of D-Ala-D-Ala dipeptide. Thus, VCM cannot bind to pentadepsipeptide[D-Lac] or pentadepsipeptide[D-Ser]. The D-Ala-D-Lac variation shows high levels of resistance to VCM, especially in VanA type, wheras the D-Ala-D-Ser variation shows low levels of resistance. The modified pepidoglycan can interact with cross-linking enzymes (PBPs), thus cell wall is successfully formed.

Genes
CTO_0832: UDP-N-acetylmuramate--alanine ligase [K01921; EC 6.3.2.4]
CTO_0826: UDP-N-acetylmuramoyl-tripeptide--D-alanyl-D-alanine ligase [K01929; EC 6.3.2.10]
CTO_0827: Phospho-N-acetylmuramoyl-pentapeptide-transferase [K01000; EC 2.7.8.13]
CTO_0831: UDP-N-acetylglucosamine--N-acetylmuramyl-(pentapeptide) pyrophosphoryl-undecaprenol N-acetylglucosamine transferase [K02563; EC 2.4.1.227]
